# Cellular respiration > pyruvate oxidation > mitochondrial pyruvate dehydrogenase complex > component E1 heterodimer > subunit beta

Organism: Anthoceros agrestis
Source: MapMan bin assignment (PLAZA 5.0)

Genes assigned to this bin (1):
- AagrBONN_evm.TU.Sc2ySwM_228.1468

Identifier: 2.2.1.1.2
Parent bin: Cellular respiration > pyruvate oxidation > mitochondrial pyruvate dehydrogenase complex > component E1 heterodimer
